Organism: Phascolarctos cinereus. Proteins placed by automatic annotation (unreviewed entries).

Sub-pathway: D-fructose 6-phosphate from N-acetylneuraminate
Step 4 of 5: N-acetylglucosamine-6-phosphate deacetylase (EC 3.5.1.25). Genes: AMDHD2 (A0A6P5LTR2)
  N-acetyl-D-glucosamine 6-phosphate + H2O = D-glucosamine 6-phosphate + acetate [RHEA:22936]

Not placed at a step:
Member: N-acylglucosamine 2-epimerase (EC 5.1.3.8). Genes: RENBP (A0A6P5JFA5)
  an N-acyl-D-glucosamine = an N-acyl-D-mannosamine [RHEA:19033]

Pathway: N-acetylneuraminate degradation (amino-sugar metabolism) in Phascolarctos cinereus.
